Selenocysteinyl-tRNA(Sec) biosynthesis in Cuculus canorus

Class: Aminoacyl-tRNA biosynthesis. Proteins placed by automatic annotation (unreviewed entries).

Sub-pathway: selenocysteinyl-tRNA(Sec) from L-seryl-tRNA(Sec) (archaeal/eukaryal route)
Step 2 of 2: O-phospho-L-seryl-tRNA(Sec):L-selenocysteinyl-tRNA synthase (EC 2.9.1.2). Genes: N303_09394 (A0A091GDV9)
  O-phospho-L-seryl-tRNA(Sec) + selenophosphate + H2O = L-selenocysteinyl-tRNA(Sec) + 2 phosphate [RHEA:25041]
